Chorismate biosynthesis in Glossina austeni

Class: Metabolic intermediate biosynthesis. Proteins placed by automatic annotation (unreviewed entries).

Sub-pathway: chorismate from D-erythrose 4-phosphate and phosphoenolpyruvate
Step 7 of 7: chorismate synthase (EC 4.2.3.5). Genes: GAUT007518 (A0A1A9UKD2)
  5-O-(1-carboxyvinyl)-3-phosphoshikimate = chorismate + phosphate [RHEA:21020]
